Organism: Niallia alba. Proteins placed by automatic annotation (unreviewed entries).

Sub-pathway: N-formimidoyl-L-glutamate from L-histidine
Step 1 of 3: histidine ammonia-lyase (EC 4.3.1.3). Genes: hutH (HHU08_05705, A0A7Y0PKZ8)
  L-histidine = trans-urocanate + NH4(+) [RHEA:21232]
Step 2 of 3: urocanate hydratase (EC 4.2.1.49). Genes: hutU (HHU08_05710, A0A7Y0PL31)
  4-imidazolone-5-propanoate = trans-urocanate + H2O [RHEA:13101]
Step 3 of 3: imidazolonepropionase (EC 3.5.2.7). Genes: hutI (HHU08_05715, A0A7Y0PMI6)
  4-imidazolone-5-propanoate + H2O = N-formimidoyl-L-glutamate [RHEA:23660]

Pathway: L-histidine degradation into L-glutamate (amino-acid degradation) in Niallia alba.
